Peptidoglycan biosynthesis in Brenneria alni

Class: Cell wall biogenesis. Proteins placed by automatic annotation (unreviewed entries).

Member: D-alanine--D-alanine ligase (EC 6.3.2.4). Genes: ddl (BIY29_00265, A0A421DTU1)
  2 D-alanine + ATP = D-alanyl-D-alanine + ADP + phosphate + H(+) [RHEA:11224]
Member: UDP-N-acetylmuramate dehydrogenase (EC 1.3.1.98). Genes: murB (BIY29_01995, A0A421DT46)
  UDP-N-acetyl-alpha-D-muramate + NADP(+) = UDP-N-acetyl-3-O-(1-carboxyvinyl)-alpha-D-glucosamine + NADPH + H(+) [RHEA:12248]
Member: glutamate racemase (EC 5.1.1.3). Genes: murI (BIY29_04775, A0A421DRE8)
  L-glutamate = D-glutamate [RHEA:12813]
Member: UDP-N-acetylmuramoyl-L-alanine--D-glutamate ligase (EC 6.3.2.9). Genes: murD (BIY29_00285, A0A421DTR0)
  UDP-N-acetyl-alpha-D-muramoyl-L-alanine + D-glutamate + ATP = UDP-N-acetyl-alpha-D-muramoyl-L-alanyl-D-glutamate + ADP + phosphate + H(+) [RHEA:16429]
Member: UDP-N-acetylglucosamine 1-carboxyvinyltransferase (EC 2.5.1.7). Genes: murA (BIY29_02650, A0A421DSY1)
  phosphoenolpyruvate + UDP-N-acetyl-alpha-D-glucosamine = UDP-N-acetyl-3-O-(1-carboxyvinyl)-alpha-D-glucosamine + phosphate [RHEA:18681]
Member: UDP-N-acetylmuramate--L-alanine ligase (EC 6.3.2.8). Genes: murC (BIY29_00270, A0A421DTS7)
  UDP-N-acetyl-alpha-D-muramate + L-alanine + ATP = UDP-N-acetyl-alpha-D-muramoyl-L-alanine + ADP + phosphate + H(+) [RHEA:23372]
Member: UDP-N-acetylmuramoyl-L-alanyl-D-glutamate--2,6-diaminopimelate ligase (EC 6.3.2.13). Genes: murE (BIY29_00300, A0A421DU06)
  UDP-N-acetyl-alpha-D-muramoyl-L-alanyl-D-glutamate + meso-2,6-diaminopimelate + ATP = UDP-N-acetyl-alpha-D-muramoyl-L-alanyl-gamma-D-glutamyl-meso-2,6-diaminopimelate + ADP + phosphate + H(+) [RHEA:23676]
Member: peptidoglycan glycosyltransferase (EC 2.4.99.28). Genes: BIY29_12735 (A0A421DMJ5), mrdB (BIY29_09685, A0A421DP45), BIY29_07715 (A0A421DPT6), mtgA (BIY29_02725, A0A421DT17), ftsW (BIY29_00280, A0A421DTQ5)
  [GlcNAc-(1->4)-Mur2Ac(oyl-L-Ala-gamma-D-Glu-L-Lys-D-Ala-D-Ala)](n)-di-trans,octa-cis-undecaprenyl diphosphate + beta-D-GlcNAc-(1->4)-Mur2Ac(oyl-L-Ala-gamma-D-Glu-L-Lys-D-Ala-D-Ala)-di-trans,octa-cis-undecaprenyl diphosphate = [GlcNAc-(1->4)-Mur2Ac(oyl-L-Ala-gamma-D-Glu-L-Lys-D-Ala-D-Ala)](n+1)-di-trans,octa-cis-undecaprenyl diphosphate + di-trans,octa-cis-undecaprenyl diphosphate + H(+) [RHEA:23708]
Member: UDP-N-acetylmuramoyl-tripeptide--D-alanyl-D-alanine ligase (EC 6.3.2.10). Genes: murF (BIY29_00295, A0A421DTQ9)
  D-alanyl-D-alanine + UDP-N-acetyl-alpha-D-muramoyl-L-alanyl-gamma-D-glutamyl-meso-2,6-diaminopimelate + ATP = UDP-N-acetyl-alpha-D-muramoyl-L-alanyl-gamma-D-glutamyl-meso-2,6-diaminopimeloyl-D-alanyl-D-alanine + ADP + phosphate + H(+) [RHEA:28374]
Member: phospho-N-acetylmuramoyl-pentapeptide-transferase (EC 2.7.8.13). Genes: mraY (BIY29_00290, A0A421DTQ7)
  UDP-N-acetyl-alpha-D-muramoyl-L-alanyl-gamma-D-glutamyl-meso-2,6-diaminopimeloyl-D-alanyl-D-alanine + di-trans,octa-cis-undecaprenyl phosphate = di-trans,octa-cis-undecaprenyl diphospho-N-acetyl-alpha-D-muramoyl-L-alanyl-D-glutamyl-meso-2,6-diaminopimeloyl-D-alanyl-D-alanine + UMP [RHEA:28386]
Member: undecaprenyldiphospho-muramoylpentapeptide beta-N-acetylglucosaminyltransferase (EC 2.4.1.227). Genes: murG (BIY29_00275, A0A421DTT4)
  di-trans,octa-cis-undecaprenyl diphospho-N-acetyl-alpha-D-muramoyl-L-alanyl-D-glutamyl-meso-2,6-diaminopimeloyl-D-alanyl-D-alanine + UDP-N-acetyl-alpha-D-glucosamine = di-trans,octa-cis-undecaprenyl diphospho-[N-acetyl-alpha-D-glucosaminyl-(1->4)]-N-acetyl-alpha-D-muramoyl-L-alanyl-D-glutamyl-meso-2,6-diaminopimeloyl-D-alanyl-D-alanine + UDP + H(+) [RHEA:31227]
Other members. Genes: BIY29_18240 (A0A421DJ99), BIY29_12935 (A0A421DM52), murJ (BIY29_11160, A0A421DMZ8), BIY29_11055 (A0A421DN20), BIY29_09695 (A0A421DP32), mrdA (BIY29_09680, A0A421DP80), BIY29_03845 (A0A421DS05), BIY29_03450 (A0A421DSG8), ftsI (BIY29_00305, A0A421DTS0)
